Organism: Proteiniphilum saccharofermentans. Proteins placed by automatic annotation (unreviewed entries).

Sub-pathway: 2-amino-4-hydroxy-6-hydroxymethyl-7,8-dihydropteridine diphosphate from 7,8-dihydroneopterin triphosphate
Step 3 of 4: dihydroneopterin aldolase (EC 4.1.2.25). Genes: PSM36_2767 (A0A1R3SZG2)
  7,8-dihydroneopterin = 6-hydroxymethyl-7,8-dihydropterin + glycolaldehyde [RHEA:10540]

Sub-pathway: 5,6,7,8-tetrahydrofolate from 7,8-dihydrofolate
Step 1 of 1: dihydrofolate reductase (EC 1.5.1.3). Genes: PSM36_2009 (A0A1R3SX18)
  (6S)-5,6,7,8-tetrahydrofolate + NADP(+) = 7,8-dihydrofolate + NADPH + H(+) [RHEA:15009]

Not placed at a step:
Other members. Genes: PSM36_1833 (A0A1R3T3P3), PSM36_2082 (A0A1R3T4B2)

Pathway: tetrahydrofolate biosynthesis (cofactor biosynthesis) in Proteiniphilum saccharofermentans.
